A KEGG organism pathway
Organism: Siniperca chuatsi (mandarin fish) (Eukaryotes > Animals > Fishes > other Teleostei)
Derived from the reference map by orthology, which does not show that the pathway is active here.

Interactions and regulation (reference wiring, genes placed by orthology)
- ncbp1 binds ncbp2 and 122887222 [UPF1].
- nudt21 binds cpsf6/122882073 [CPSF6_7].
- clp1 binds pcf11.
- The complex of fip1l1b/fip1l1a + cpsf3/122861442 [CPSF3] + cpsf2 + cpsf1 binds the complex of wdr33 + wdr82/122884350 [WDR82] + ppp1cab group (ppp1cab, ppp1caa, ppp1cc, 122862044 [PPP1C], 122863717 [PPP1C], 122870617 [PPP1C]) + ssu72.
- nxf1a binds nxt2.
- sympk binds the complex of cstf1 + cstf2 + cstf3.
- msi1b group (msi1b, dazap1, 122868995 [MSI], 122887872 [MSI]) binds pabpc4 group (pabpc4, pabpc1l, 122864117 [PABPC], 122881237 [PABPC]).
- 122880047 [ETF1] binds the complex of 122887222 [UPF1] + upf2 + upf3b/upf3a.
- The complex of 122887222 [UPF1] + upf2 + upf3b/upf3a binds gspt1/gspt1l.
- gspt1/gspt1l binds pabpc4 group.
- smg1 binds ppp2cab group (ppp2cab, ppp2r1bb, ppp2r2ab, ppp2r2ca, ppp2r2aa, ppp2r2ba, ppp2r2d, ppp2r3a, ppp2r3c, ppp2r3b, ppp2r5eb, ppp2r5ca, ppp2r5a, ppp2r5cb, ppp2r5b, ppp2r5d, 122876785 [PPP2C], 122879960 [PPP2C], 122880563 [PPP2R2]) and smg7.
- smg1 activates 122887222 [UPF1] by phosphorylation and binding.
- smg7 binds smg5 and 122887222 [UPF1].
- smg5 binds 122887222 [UPF1].
- ppp2cab group binds smg5 and smg6.
- smg6 binds 122887222 [UPF1].
- hbs1l binds pelo.

Genes
- rnmt (122864666): mRNA (guanine-N7-)-methyltransferase [K00565; EC 2.1.1.56]
- 122880047: peptide chain release factor subunit 1 [K03265]
- gspt1 (122867616): peptide chain release factor subunit 3 [K03267]
- gspt1l (122869542): peptide chain release factor subunit 3 [K03267]
- ppp2r1bb (122879564): serine/threonine-protein phosphatase 2A 65 kDa regulatory subunit A beta isoform [K03456]
- ppp2r2ab (122865184): serine/threonine-protein phosphatase 2A 55 kDa regulatory subunit B alpha isoform [K04354]
- ppp2r2ca (122873638): protein phosphatase 2, regulatory subunit B, gamma a [K04354]
- ppp2r2aa (122876653): serine/threonine-protein phosphatase 2A 55 kDa regulatory subunit B alpha isoform isoform X1 [K04354]
- 122880563: serine/threonine-protein phosphatase 2A 55 kDa regulatory subunit B beta isoform isoform X1 [K04354]
- ppp2r2ba (122880846): serine/threonine-protein phosphatase 2A 55 kDa regulatory subunit B beta isoform isoform X1 [K04354]
- ppp2r2d (122884131): serine/threonine-protein phosphatase 2A 55 kDa regulatory subunit B delta isoform [K04354]
- 122876785: serine/threonine-protein phosphatase 2A catalytic subunit beta isoform [K04382; EC 3.1.3.16]
- 122879960: serine/threonine-protein phosphatase 2A catalytic subunit alpha isoform-like isoform X1 [K04382; EC 3.1.3.16]
- ppp2cab (122888512): serine/threonine-protein phosphatase 2A catalytic subunit alpha isoform [K04382; EC 3.1.3.16]
- sympk (122885450): symplekin [K06100]
- 122862044: serine\/threonine-protein phosphatase PP1-beta catalytic subunit-like isoform X1 [K06269; EC 3.1.3.16]
- 122863717: serine\/threonine-protein phosphatase PP1-beta catalytic subunit-like isoform X1 [K06269; EC 3.1.3.16]
- ppp1cab (122867951): protein phosphatase 1, catalytic subunit, alpha isozyme b [K06269; EC 3.1.3.16]
- ppp1caa (122868775): protein phosphatase 1, catalytic subunit, alpha isozyme a [K06269; EC 3.1.3.16]
- 122870617: serine\/threonine-protein phosphatase PP1-beta catalytic subunit isoform X1 [K06269; EC 3.1.3.16]
- ppp1cc (122877056): serine/threonine-protein phosphatase PP1-gamma catalytic subunit A [K06269; EC 3.1.3.16]
- pelo (122867950): protein pelota [K06965]
- smg1 (122869297): serine\/threonine-protein kinase SMG1 isoform X1 [K08873; EC 2.7.11.1]
- smg6 (122888287): protein SMG6 [K11124; EC 3.1.-.-]
- smg5 (122881514): protein SMG5 [K11125]
- ppp2r3a (122861634): serine/threonine-protein phosphatase 2A regulatory subunit B'' subunit alpha isoform X1 [K11583]
- ppp2r3c (122862268): serine/threonine-protein phosphatase 2A regulatory subunit B'' subunit gamma isoform X1 [K11583]
- ppp2r3b (122885720): serine/threonine-protein phosphatase 2A regulatory subunit B'' subunit beta isoform X1 [K11583]
- ppp2r5eb (122861543): protein phosphatase 2, regulatory subunit B', epsilon isoform X1 [K11584]
- ppp2r5ca (122861622): serine/threonine-protein phosphatase 2A 56 kDa regulatory subunit gamma isoform isoform X1 [K11584]
- ppp2r5a (122863476): serine/threonine-protein phosphatase 2A 56 kDa regulatory subunit alpha isoform isoform X1 [K11584]
- ppp2r5cb (122863644): protein phosphatase 2, regulatory subunit B', gamma b isoform X1 [K11584]
- ppp2r5b (122869664): serine/threonine-protein phosphatase 2A 56 kDa regulatory subunit beta isoform [K11584]
- ppp2r5d (122884112): serine/threonine-protein phosphatase 2A 56 kDa regulatory subunit delta isoform isoform X1 [K11584]
- acin1b (122869952): apoptotic chromatin condensation inducer in the nucleus [K12875]
- acin1a (122886784): apoptotic chromatin condensation inducer in the nucleus [K12875]
- rbm8a (122881152): RNA-binding protein 8A [K12876]
- magoh (122877268): protein mago nashi [K12877]
- alyref (122872834): THO complex subunit 4 [K12881]
- ncbp1 (122879870): nuclear cap-binding protein subunit 1 [K12882]
- ncbp2 (122877967): nuclear cap-binding protein subunit 2 [K12883]
- eif4a3 (122873929): ATP-dependent RNA helicase [K13025; EC 5.6.2.7]
- fus (122869042): RNA-binding protein FUS [K13098]
- taf15 (122878585): RNA-binding protein FUS [K13098]
- pnn (122861737): pinin [K13114]
- pabpc4 (122862439): polyadenylate-binding protein [K13126]
- 122864117: polyadenylate-binding protein [K13126]
- 122881237: polyadenylate-binding protein [K13126]
- pabpc1l (122883336): polyadenylate-binding protein [K13126]
- srrm1 (122862432): serine/arginine repetitive matrix protein 1 [K13171]
- rngtt (122862728): mRNA-capping enzyme [K13917; EC 2.7.7.50, 3.6.1.74]
- nxf1a (122880234): nuclear RNA export factor [K14284]
- nxt2 (122880701): NTF2-related export protein 1/2 [K14285]
- pym1 (122883646): partner of Y14 and mago [K14294]
- casc3 (122869009): protein CASC3 [K14323]
- sap18 (122872258): histone deacetylase complex subunit SAP18 [K14324]
- 122867388: RNA-binding protein with serine-rich domain 1-B-like isoform X1 [K14325]
- 122887222: regulator of nonsense transcripts 1-like [K14326; EC 5.6.2.5, 5.6.2.3]
- upf2 (122871039): regulator of nonsense transcripts 2 [K14327]
- upf3b (122880103): regulator of nonsense transcripts 3 [K14328]
- upf3a (122885994): regulator of nonsense transcripts 3 [K14328]
- 122862752: poly(A) polymerase [K14376; EC 2.7.7.19]
- papolg (122884317): poly(A) polymerase [K14376; EC 2.7.7.19]
- pabpn1 (122867032): polyadenylate-binding protein 2 [K14396]
- pabpn1l (122880693): polyadenylate-binding protein 2 [K14396]
- nudt21 (122875690): cleavage and polyadenylation specificity factor subunit 5 [K14397]
- cpsf6 (122871412): cleavage and polyadenylation specificity factor subunit 6/7 [K14398]
- 122882073: cleavage and polyadenylation specificity factor subunit 6/7 [K14398]
- clp1 (122880717): polyribonucleotide 5'-hydroxyl-kinase [K14399; EC 2.7.1.78]
- pcf11 (122887797): pre-mRNA cleavage complex 2 protein Pcf11 [K14400]
- cpsf1 (122864230): cleavage and polyadenylation specificity factor subunit 1 [K14401]
- cpsf2 (122863216): cleavage and polyadenylation specificity factor subunit 2 [K14402]
- 122861442: cleavage and polyadenylation specificity factor subunit 3 [K14403; EC 3.1.27.-]
- cpsf3 (122862644): cleavage and polyadenylation specificity factor subunit 3 [K14403; EC 3.1.27.-]
- fip1l1b (122872229): pre-mRNA 3'-end-processing factor FIP1 [K14405]
- fip1l1a (122877473): pre-mRNA 3'-end-processing factor FIP1 [K14405]
- cstf1 (122861928): cleavage stimulation factor subunit 1 [K14406]
- cstf2 (122880219): cleavage stimulation factor subunit 2 [K14407]
- cstf3 (122875765): cleavage stimulation factor subunit 3 [K14408]
- smg7 (122886828): protein SMG7 [K14409]
- 122868995: RNA-binding protein Musashi [K14411]
- msi1b (122876324): RNA-binding protein Musashi [K14411]
- dazap1 (122878135): RNA-binding protein Musashi [K14411]
- 122887872: RNA-binding protein Musashi [K14411]
- hbs1l (122862604): elongation factor 1 alpha-like protein [K14416]
- 122884350: WD repeat-containing protein 82-like isoform X1 [K14962]
- wdr82 (122885167): WD repeat-containing protein 82 isoform X1 [K14962]
- wdr33 (122886936): polyadenylation factor subunit 2 [K15542]
- ssu72 (122884455): RNA polymerase II subunit A C-terminal domain phosphatase SSU72 [K15544; EC 3.1.3.16]
- 122868343: ATP-dependent RNA helicase DDX19/DBP5 [K18655; EC 5.6.2.7]
- ddx19a (122882889): ATP-dependent RNA helicase DDX19/DBP5 [K18655; EC 5.6.2.7]
- gle1 (122875750): nucleoporin GLE1 [K18723]
- tardbpa (122883433): TAR DNA-binding protein 43 [K23600]
- tardbpb (122885313): TAR DNA-binding protein 43 [K23600]

This pathway is mRNA surveillance pathway - Siniperca chuatsi (mandarin fish).
KEGG pathway schu03015
Class: Genetic Information Processing > Translation
